Transport in Flavobacterium filum DSM 17961
Subsystem of EMBL GEMs Flavobacterium filum DSM 17961, a genome-scale metabolic model of Flavobacterium filum DSM 17961. It holds 38 reactions and 16 genes.
The model file names no subsystems; reactions are grouped by the subsystem or pathway that their identifiers have in BiGG, VMH, KEGG or MetaCyc, so a group may be only a fragment of its pathway.

- Adenosine [extracellular space] + H+ [extracellular space] => Adenosine [cytosol] + H+ [cytosol]. Adenosine transport in via proton symport, encoded by WP_026711039.1.
- L-Aspartate [extracellular space] + H+ [extracellular space] <=> L-Aspartate [cytosol] + H+ [cytosol]. L aspartate reversible transport via proton symport, encoded by WP_026711295.1.
- ATP [cytosol] + Cadmium [cytosol] + H2O [cytosol] => ADP [cytosol] + H+ [cytosol] + Phosphate [cytosol] + Cadmium [extracellular space]. Cadmium transport out via ABC system (EC 3.6.3.46), encoded by WP_026711841.1.
- Cadmium [cytosol] + H+ [extracellular space] + Potassium [extracellular space] => H+ [cytosol] + Potassium [cytosol] + Cadmium [extracellular space]. Cadminum transport out via antiport, encoded by WP_026709802.1.
- Citrate [extracellular space] + H+ [extracellular space] + Nickel [extracellular space] => Citrate [cytosol] + H+ [cytosol] + Nickel [cytosol]. Citrate transport in via Ni complex, no gene assigned.
- Cytosine [extracellular space] + H+ [extracellular space] => Cytosine [cytosol] + H+ [cytosol]. Cytosine transport in via proton symport, no gene assigned.
- ATP [cytosol] + Cu2+ [cytosol] + H2O [cytosol] => ADP [cytosol] + H+ [cytosol] + Phosphate [cytosol] + Cu2+ [extracellular space]. Copper export via ATPase (EC 3.6.3.4), encoded by WP_026712066.1.
- Cytidine [extracellular space] + H+ [extracellular space] => Cytidine [cytosol] + H+ [cytosol]. Cytidine transport in via proton symport, encoded by WP_026711039.1.
- H+ [extracellular space] + D-Serine [extracellular space] <=> H+ [cytosol] + D-Serine [cytosol]. D-serine transport via proton symport, no gene assigned.
- ATP [cytosol] + H2O [cytosol] + Fe2+ [extracellular space] => ADP [cytosol] + Fe2+ [cytosol] + H+ [cytosol] + Phosphate [cytosol]. Iron (II) transport via ABC system, encoded by WP_026709644.1 or WP_026710539.1.
- D-Galactose [extracellular space] + H+ [extracellular space] => D-Galactose [cytosol] + H+ [cytosol]. D galactose transport in via proton symport, encoded by WP_026710473.1.
- Phosphoenolpyruvate [cytosol] + Galactitol [extracellular space] => Galactitol 1-phosphate [cytosol] + Pyruvate [cytosol]. Galactitol transport via PEP:Pyr PTS, no gene assigned.
- ATP [cytosol] + H2O [cytosol] + Beta-1,3/1,4-glucan (Barley, n=6, Glc beta1->3,4 Glc) [extracellular space] => ADP [cytosol] + H+ [cytosol] + Phosphate [cytosol] + Beta-1,3/1,4-glucan (Barley, n=6, Glc beta1->3,4 Glc) [cytosol]. Glucan transport via ATP transporter, no gene assigned.
- ATP [cytosol] + H2O [cytosol] + Beta-1,3/1,4-glucan (Barley, n=4, Glc beta1->3,4 Glc) [extracellular space] => ADP [cytosol] + H+ [cytosol] + Phosphate [cytosol] + Beta-1,3/1,4-glucan (Barley, n=4, Glc beta1->3,4 Glc) [cytosol]. Glucan transport via ATP transporter, no gene assigned.
- L-Glutamate [extracellular space] + H+ [extracellular space] <=> L-Glutamate [cytosol] + H+ [cytosol]. L glutamate transport via proton symport  reversible, encoded by WP_026711295.1.
- L-Glutamate [extracellular space] + Sodium [extracellular space] => L-Glutamate [cytosol] + Sodium [cytosol]. Na+/glutamate symport, encoded by WP_026711295.1.
- H+ [periplasm] + Hexadecanoate (n-C16:0) [periplasm] => H+ [cytosol] + Hexadecanoate (n-C16:0) [cytosol]. Hexadecanoate transport via proton symport, encoded by WP_026710968.1.
- ATP [cytosol] + H2O [cytosol] + L-Histidine [extracellular space] => ADP [cytosol] + H+ [cytosol] + L-Histidine [cytosol] + Phosphate [cytosol]. L-histidine transport via ABC system (EC 3.6.3.21), no gene assigned.
- H+ [extracellular space] + 4-Hydroxyphenylacetate [extracellular space] <=> H+ [cytosol] + 4-Hydroxyphenylacetate [cytosol]. Ydroxyphenylacetate transport in via proton symporter, no gene assigned.
- H+ [extracellular space] + Myo-Inositol [extracellular space] <=> H+ [cytosol] + Myo-Inositol [cytosol]. Inositol transport in via proton symport, no gene assigned.
- Potassium [extracellular space] => Potassium [cytosol]. Potassium transport via uniport (facilitated diffusion), encoded by WP_026711395.1.
- L-Lysine [cytosol] + H+ [extracellular space] => H+ [cytosol] + L-Lysine [extracellular space]. L lysine transport out via proton antiport reversible, encoded by WP_026711327.1.
- L-Lactate [cytosol] + Sodium [cytosol] + 2 H+ [extracellular space] + L-Malate [extracellular space] => 2 H+ [cytosol] + L-Malate [cytosol] + L-Lactate [extracellular space] + Sodium [extracellular space]. Malate HNa lactate antiporter, encoded by WP_035655804.1.
- ATP [cytosol] + H2O [cytosol] + Maltoheptaose [extracellular space] => ADP [cytosol] + H+ [cytosol] + Maltoheptaose [cytosol] + Phosphate [cytosol]. MALTHPabc, no gene assigned.
- ATP [cytosol] + H2O [cytosol] + Mannotetraose [extracellular space] => ADP [cytosol] + H+ [cytosol] + Phosphate [cytosol] + Mannotetraose [cytosol]. Mannotetraose transport via ABC transporter, no gene assigned.
- Magnesium [extracellular space] => Magnesium [cytosol]. Magnesium transport in/out via permease (no H+), encoded by WP_026710048.1 or WP_026710180.1.
- H+ [extracellular space] + Nitrate [extracellular space] => H+ [cytosol] + Nitrate [cytosol]. Nitrate transport in via proton symport, encoded by WP_026710003.1.
- H+ [periplasm] + Undecaprenyl diphosphate galactose-rhamnose-mannose-abequose-acetyl [cytosol] => H+ [cytosol] + Undecaprenyl diphosphate galactose-rhamnose-mannose-abequose-acetyl [periplasm]. O-antigen unit (O5) translocase, no gene assigned.
- Undecaprenyl diphosphate galactose-rhamnose-mannose-abequose-acetyl [periplasm] => Undecaprenyl diphosphate galactose-rhamnose-mannose-abequose-acetyl [extracellular space]. O-antigen unit (O5) translocase, no gene assigned.
- H+ [extracellular space] + Phenylacetic acid [extracellular space] <=> H+ [cytosol] + Phenylacetic acid [cytosol]. PACt2r, no gene assigned.
- H2O [cytosol] + Sodium [cytosol] + Diphosphate [cytosol] => H+ [cytosol] + 2 Phosphate [cytosol] + Sodium [extracellular space]. Inorganic diphosphatase (sodium translocation), encoded by WP_026711029.1.
- H+ [extracellular space] + Sulfate [extracellular space] => H+ [cytosol] + Sulfate [cytosol]. Sulfate transport in via proton symport, no gene assigned.
- Sulfur [extracellular space] <=> Sulfur [cytosol]. Sulfur diffusion, spontaneous (no gene).
- H+ [extracellular space] + Thymidine [extracellular space] => H+ [cytosol] + Thymidine [cytosol]. Thymidine transport in via proton symport, encoded by WP_026711039.1.
- ATP [cytosol] + H2O [cytosol] + Trehalose [extracellular space] => ADP [cytosol] + H+ [cytosol] + Phosphate [cytosol] + Trehalose [cytosol]. Trehalose  transport via ABC system, no gene assigned.
- Phosphoenolpyruvate [cytosol] + Trehalose [extracellular space] => Pyruvate [cytosol] + Alpha,alpha'-Trehalose 6-phosphate [cytosol]. Trehalose transport via PEP:Pyr PTS (EC 2.7.1.69), no gene assigned.
- ATP [cytosol] + H2O [cytosol] + L-Valine [extracellular space] => ADP [cytosol] + H+ [cytosol] + Phosphate [cytosol] + L-Valine [cytosol]. L-valine transport via ABC system, no gene assigned.
- Zinc [cytosol] + H+ [extracellular space] + Potassium [extracellular space] => H+ [cytosol] + Potassium [cytosol] + Zinc [extracellular space]. Zinc transport out via antiport, encoded by WP_026709802.1.

Genes: WP_026711039.1, WP_026711295.1, WP_026711841.1, WP_026709802.1, WP_026712066.1, WP_026709644.1, WP_026710539.1, WP_026710473.1, WP_026710968.1, WP_026711395.1, WP_026711327.1, WP_035655804.1, WP_026710048.1, WP_026710180.1, WP_026710003.1, WP_026711029.1